Adenosylcobalamin biosynthesis in Pedobacter puniceus

Class: Cofactor biosynthesis. Proteins placed by automatic annotation (unreviewed entries).

Sub-pathway: adenosylcobalamin from cob(II)yrinate a,c-diamide
Step 2 of 7: corrinoid adenosyltransferase (EC 2.5.1.17). Genes: GJJ64_16335 (A0A7K0FTE2)
  2 cob(II)alamin + reduced [electron-transfer flavoprotein] + 2 ATP = 2 adenosylcob(III)alamin + 2 triphosphate + oxidized [electron-transfer flavoprotein] + 3 H(+) [RHEA:28671]
  2 cob(II)yrinate a,c diamide + reduced [electron-transfer flavoprotein] + 2 ATP = 2 adenosylcob(III)yrinate a,c-diamide + 2 triphosphate + oxidized [electron-transfer flavoprotein] + 3 H(+) [RHEA:11528]
Step 5 of 7: adenosylcobinamide-phosphate guanylyltransferase (EC 2.7.7.62); adenosylcobinamide kinase (EC 2.7.1.156). Genes: GJJ64_04260 (A0A7K0FN02)
  adenosylcob(III)inamide phosphate + GTP + H(+) = adenosylcob(III)inamide-GDP + diphosphate [RHEA:22712]
  adenosylcob(III)inamide + ATP = adenosylcob(III)inamide phosphate + ADP + H(+) [RHEA:15769]
  adenosylcob(III)inamide + GTP = adenosylcob(III)inamide phosphate + GDP + H(+) [RHEA:15765]
Step 7 of 7: adenosylcobinamide-GDP ribazoletransferase (EC 2.7.8.26). Genes: cobS (GJJ64_04000, A0A7K0FK57)
  alpha-ribazole + adenosylcob(III)inamide-GDP = adenosylcob(III)alamin + GMP + H(+) [RHEA:16049]
  alpha-ribazole 5'-phosphate + adenosylcob(III)inamide-GDP = adenosylcob(III)alamin 5'-phosphate + GMP + H(+) [RHEA:23560]
